Flagellar assembly - Vibrio aquimaris
KEGG pathway vaq02040
Organism: Vibrio aquimaris (Prokaryotes > Bacteria > other Gammaproteobacteria > Vibrio)
The steps and any description are KEGG's general ones. This genome's genes are matched to them by orthology.
Only part of this genome's gene assignments is listed here.
Class: Cellular Processes > Cell motility

[Genes]
- flgB1 (FIV01_03830): flagellar basal-body rod protein FlgB [K02387]
- flgB2 (FIV01_04280): flagellar basal-body rod protein FlgB [K02387]
- flgC1 (FIV01_03835): flagellar basal-body rod protein FlgC [K02388]
- flgC2 (FIV01_04285): flagellar basal-body rod protein FlgC [K02388]
- flgD1 (FIV01_03840): flagellar basal-body rod modification protein FlgD [K02389]
- flgD2 (FIV01_04290): flagellar basal-body rod modification protein FlgD [K02389]
- flgE1 (FIV01_03845): flagellar hook protein FlgE [K02390]
- flgE2 (FIV01_04295): flagellar hook protein FlgE [K02390]
- flgF1 (FIV01_03850): flagellar basal-body rod protein FlgF [K02391]
- flgF2 (FIV01_04300): flagellar basal-body rod protein FlgF [K02391]
- flgG1 (FIV01_03855): flagellar basal-body rod protein FlgG [K02392]
- flgG2 (FIV01_04305): flagellar basal-body rod protein FlgG [K02392]
- flgH1 (FIV01_03860): flagellar L-ring protein FlgH [K02393]
- flgH2 (FIV01_04310): flagellar L-ring protein FlgH [K02393]
- flgI1 (FIV01_03865): flagellar P-ring protein FlgI [K02394]
- flgI2 (FIV01_04315): flagellar P-ring protein FlgI [K02394]
- flgJ1 (FIV01_03870): peptidoglycan hydrolase FlgJ [K02395]
- flgJ2 (FIV01_04320): peptidoglycan hydrolase FlgJ [K02395]
- flgK1 (FIV01_03875): flagellar hook-associated protein 1 [K02396]
- flgK2 (FIV01_04325): flagellar hook-associated protein 1 [K02396]
- flgL1 (FIV01_03880): flagellar hook-associated protein 3 FlgL [K02397]
- flgL2 (FIV01_04330): flagellar hook-associated protein 3 FlgL [K02397]
- flhA1 (FIV01_04620): Flagellar biosynthesis protein FlhA [K02400]
- flhA2 (FIV01_10440): Flagellar biosynthesis protein FlhA [K02400]
- flhB1 (FIV01_04625): Flagellar biosynthetic protein FlhB [K02401]
- flhB2 (FIV01_10605): Flagellar biosynthetic protein FlhB [K02401]
- lafS (FIV01_04380): RNA polymerase sigma factor FliA [K02405]
- fliA (FIV01_10425): RNA polymerase sigma factor FliA [K02405]
- flaD1 (FIV01_03885): flagellin [K02406]
- flaD2 (FIV01_03890): flagellin [K02406]
- hag (FIV01_04615): flagellin [K02406]
- flaB (FIV01_10715): flagellin [K02406]
- flaD3 (FIV01_10720): flagellin [K02406]
- flaD4 (FIV01_10725): flagellin [K02406]
- fliD1 (FIV01_04405): flagellar hook-associated protein 2 [K02407]
- fliD2 (FIV01_10705): flagellar hook-associated protein 2 [K02407]
- fliE1 (FIV01_04665): flagellar hook-basal body complex protein FliE [K02408]
- fliE2 (FIV01_10675): flagellar hook-basal body complex protein FliE [K02408]
- fliF1 (FIV01_04670): Flagellar M-ring protein [K02409]
- fliF2 (FIV01_10670): Flagellar M-ring protein [K02409]
- fliG1 (FIV01_04675): flagellar motor switch protein FliG [K02410]
- fliG2 (FIV01_10665): flagellar motor switch protein FliG [K02410]
- fliH1 (FIV01_04680): Flagellar assembly protein FliH [K02411]
- fliH2 (FIV01_10660): Flagellar assembly protein FliH [K02411]
- fliI1 (FIV01_04685): Flagellum-specific ATP synthase [K02412; EC 7.4.2.8]
- fliI2 (FIV01_10655): Flagellum-specific ATP synthase [K02412; EC 7.4.2.8]
- fliM (FIV01_10635): flagellar motor switch protein FliM [K02416]
- fliN1 (FIV01_04645): Flagellar motor switch protein FliN [K02417]
- fliN2 (FIV01_10630): Flagellar motor switch protein FliN [K02417]
- fliO (FIV01_10625): Flagellar protein FliO [K02418]
- fliP1 (FIV01_04640): Flagellar biosynthetic protein FliP precursor [K02419]
- fliP3 (FIV01_10620): Flagellar biosynthetic protein FliP precursor [K02419]
- fliQ1 (FIV01_04635): Flagellar biosynthetic protein FliQ [K02420]
- fliQ3 (FIV01_10615): Flagellar biosynthetic protein FliQ [K02420]
- fliR1 (FIV01_04630): Flagellar biosynthetic protein FliR [K02421]
- fliR2 (FIV01_10610): Flagellar biosynthetic protein FliR [K02421]
- fliS1 (FIV01_04400): flagellar secretion chaperone FliS [K02422]
- fliS2 (FIV01_10695): flagellar secretion chaperone FliS [K02422]
- lafT (FIV01_04375): chemotaxis protein MotA [K02556]
- pomA (FIV01_10840): chemotaxis protein MotA [K02556]
- lafU (FIV01_04370): chemotaxis protein MotB [K02557]
- motB (FIV01_10835): chemotaxis protein MotB [K02557]
- rpoD (FIV01_12520): RNA polymerase primary sigma factor [K03086]
- rpoN (FIV01_12980): RNA polymerase sigma-54 factor [K03092]
- ntrC2 (FIV01_10690): sigma-54 dependent transcriptional regulator, flagellar regulatory protein [K10941]
- zraR2 (FIV01_04660): two-component system, response regulator FlrC [K10943]
- ntrC1 (FIV01_10680): two-component system, response regulator FlrC [K10943]
- podJ (FIV01_13390): sodium-type polar flagellar protein MotX [K21217]
- arfA1 (FIV01_04200): sodium-type flagellar protein MotY [K21218]
- arfA2 (FIV01_04655): sodium-type flagellar protein MotY [K21218]
